UMP biosynthesis via de novo pathway in Fructobacillus ficulneus

Class: Pyrimidine metabolism. Proteins placed by automatic annotation (unreviewed entries).

Sub-pathway: (S)-dihydroorotate from bicarbonate
Step 1 of 3: carbamoyl-phosphate synthase (glutamine-hydrolyzing) (EC 6.3.5.5); glutaminase (EC 3.5.1.2). Genes: carA (FFIC_231530, A0A0K8MGI0), pyrAA2 (FFIC_282080, A0A0K8MIB7)
  hydrogencarbonate + L-glutamine + 2 ATP + H2O = carbamoyl phosphate + L-glutamate + 2 ADP + phosphate + 2 H(+) [RHEA:18633]
  L-glutamine + H2O = L-glutamate + NH4(+) [RHEA:15889]
Step 1 of 3: carbamoyl-phosphate synthase (glutamine-hydrolyzing) (EC 6.3.5.5); carbamoyl-phosphate synthase (ammonia) (EC 6.3.4.16). Genes: pyrAB (FFIC_231540, A0A0K8MGS7)
  hydrogencarbonate + L-glutamine + 2 ATP + H2O = carbamoyl phosphate + L-glutamate + 2 ADP + phosphate + 2 H(+) [RHEA:18633]
  hydrogencarbonate + NH4(+) + 2 ATP = carbamoyl phosphate + 2 ADP + phosphate + 2 H(+) [RHEA:18029]
Step 2 of 3: aspartate carbamoyltransferase (EC 2.1.3.2). Genes: pyrB (FFIC_231510, A0A0K8MIF9)
  carbamoyl phosphate + L-aspartate = N-carbamoyl-L-aspartate + phosphate + H(+) [RHEA:20013]
Step 3 of 3: dihydroorotase (EC 3.5.2.3). Genes: pyrC (FFIC_231520, A0A0K8MGK2)
  (S)-dihydroorotate + H2O = N-carbamoyl-L-aspartate + H(+) [RHEA:24296]

Sub-pathway: UMP from orotate
Step 1 of 2: orotate phosphoribosyltransferase (EC 2.4.2.10). Genes: pyrE (FFIC_090940, A0A0K8MFJ7)
  orotidine 5'-phosphate + diphosphate = orotate + 5-phospho-alpha-D-ribose 1-diphosphate [RHEA:10380]
Step 2 of 2: orotidine-5'-phosphate decarboxylase (EC 4.1.1.23). Genes: pyrF (FFIC_090950, A0A0K8MGD8)
  orotidine 5'-phosphate + H(+) = UMP + CO2 [RHEA:11596]

Not placed at a step:
Member: dihydroorotate oxidase (fumarate) (EC 1.3.98.1). Genes: pydA (FFIC_231550, A0A0K8MHK9)
  (S)-dihydroorotate + fumarate = orotate + succinate [RHEA:30059]
